Organism: Pseudomonas abyssi. Proteins placed by automatic annotation (unreviewed entries).

Other members. Genes: CNQ84_10640 (A0A2A3MH37)

Pathway: alkane degradation (hydrocarbon metabolism) in Pseudomonas abyssi.
